EMBL GEMs Acidihalobacter prosperus V6: Glycine and Serine Metabolism
Organism: Acidihalobacter prosperus V6
10 reactions and 8 genes.
The model file names no subsystems; reactions are grouped by the subsystem or pathway that their identifiers have in BiGG, VMH, KEGG or MetaCyc, so a group may be only a fragment of its pathway.

- L-Alanine + Glyoxylate <=> Glycine + Pyruvate in the cytosol. Alanine glyoxylate aminotransferase  irreversible (EC 2.6.1.44), no gene assigned.
- L-Serine + 5,6,7,8-Tetrahydrofolate <=> Glycine + H2O + 5,10-Methylenetetrahydrofolate in the cytosol. Glycine hydroxymethyltransferase, reversible (EC 2.1.2.1), encoded by WP_070072064.1.
- Acetyl-CoA + Glycine <=> L-2-Amino-3-oxobutanoate + Coenzyme A in the cytosol. Glycine C-acetyltransferase (EC 2.3.1.37), encoded by WP_070073026.1.
- Nicotinamide adenine dinucleotide phosphate + D-Serine <=> 2-Aminomalonate semialdehyde + H+ + Nicotinamide adenine dinucleotide phosphate - reduced in the cytosol. D-serine dehydrogenase, encoded by WP_070072108.1.
- Nicotinamide adenine dinucleotide phosphate + L-Serine <=> 2-Aminomalonate semialdehyde + H+ + Nicotinamide adenine dinucleotide phosphate - reduced in the cytosol. L-serine dehydrogenase (EC 1.1.1.276), encoded by WP_070072108.1.
- ATP + (R)-Glycerate => D-Glycerate 2-phosphate + ADP + H+ in the cytosol. Glycerate kinase (EC 2.7.1.31), encoded by WP_070074082.1.
- 3-Phospho-D-glycerate + Nicotinamide adenine dinucleotide => 3-Phosphohydroxypyruvate + H+ + Nicotinamide adenine dinucleotide - reduced in the cytosol. Phosphoglycerate dehydrogenase (EC 1.1.1.95), no gene assigned.
- 3-Phosphohydroxypyruvate + L-Glutamate => 2-Oxoglutarate + O-Phospho-L-serine in the cytosol. Phosphoserine transaminase (EC 2.6.1.52), encoded by WP_070072771.1.
- H2O + O-Phospho-L-serine => Phosphate + L-Serine in the cytosol. Phosphoserine phosphatase (L-serine) (EC 3.1.3.3), encoded by WP_070074162.1.
- L-Serine => Ammonium + Pyruvate in the cytosol. L-serine deaminase (EC 4.3.1.19), encoded by WP_070071836.1 or WP_070073572.1.

Genes: WP_070072108.1, WP_070072064.1, WP_070073026.1, WP_070074082.1, WP_070072771.1, WP_070074162.1, WP_070071836.1, WP_070073572.1